TRNA-queuosine biosynthesis in Collinsella tanakaei YIT 12063

Class: tRNA modification. Proteins placed by automatic annotation (unreviewed entries).

Member: tRNA-guanosine(34) preQ1 transglycosylase (EC 2.4.2.29). Genes: tgt (HMPREF9452_01611, G1WJU8)
  7-aminomethyl-7-carbaguanine + guanosine(34) in tRNA = 7-aminomethyl-7-carbaguanosine(34) in tRNA + guanine [RHEA:24104]
Member: S-adenosylmethionine:tRNA ribosyltransferase-isomerase (EC 2.4.99.17). Genes: queA (HMPREF9452_01608, G1WJU5)
  7-aminomethyl-7-carbaguanosine(34) in tRNA + S-adenosyl-L-methionine = epoxyqueuosine(34) in tRNA + adenine + L-methionine + 2 H(+) [RHEA:32155]
Member: epoxyqueuosine reductase (EC 1.17.99.6). Genes: queH (HMPREF9452_01607, G1WJU4)
  epoxyqueuosine(34) in tRNA + AH2 = queuosine(34) in tRNA + A + H2O [RHEA:32159]
